phloridzin biosynthesis

Organism: Theobroma cacao
Source: CocoaCyc enzyme list, placed on PMN pathways by enzyme name (computationally predicted pathway/genome database)

Identifier: PWY-6515
Pathway class: Flavonoid Biosynthesis
Expected taxonomic range: Viridiplantae
Expected taxonomic range: Viridiplantae
References: PMID 20356611, 20410591

Summary (from the reference record of this pathway):
phlorizin is a phenylproponoid derivative also known as phloretin 2-beta glucoside, it is a dihydrochalcone and the structure closely resembles the precursors chalcones [PMID 20356611]. phlorizin was first discovered in 1835 as a bitter tasting compound in barks of apple trees. Its distribution in the plant kingdom seems more widely present in the Malus species. Tissue distribution of the compound differs considerably; in Malus pumila and Lithocarpus polystachyus it mainly exists in fruits, in Malus hupehensis it is found in the stem and root barks, young leaves and fruits. The root bark contained more of it than the stem bark [PMID 20410591]. In Malus domestica, 90% of the soluble phenolics in the leaves is that of the dihydrochalcone phlorizin. This compound has been used for medicinal properties for a long time, modern medicine uses it in the control of blood sugar levels, protective agent to the heart from scavenging oxygen free radicals and antioxidant injuries. Studies have also shown that phlorizin has estrogenic and antiestrogenic activities [PMID 20410591]. Dihydrochalcones are related to flavonoids but very less is known about their biosynthetic route, some enzymes have been cloned and it seems to depend on the presence of a dehydrogenase that can convert the substrate p-dihydrocoumaroyl-CoA from 4-coumaroyl-CoA. No phlorizin biosynthesis occurs in Pyrus communis which is a closely related species of apples. This is due to the absence of the enzyme capable of catalyzing the first step of the biosynthesis namely the formation of p-dihydrocoumaroyl-CoA from 4-coumaroyl-CoA.

Reaction steps:
1. (E)-4-coumaroyl-CoA + NADPH + H+ => dihydro-4-coumaroyl-CoA + NADP+ (EC 1.3.1.117; RXN-11467)
   no enzyme is linked to this step in the database
2. dihydro-4-coumaroyl-CoA + 3 malonyl-CoA + 3 H+ => phloretin + 4 coenzyme A + 3 CO2 (EC 2.3.1.74; RXN-11468)
   no enzyme is linked to this step in the database
3. UDP-α-D-glucose + phloretin => phlorizin + UDP (EC 2.4.1.357; RXN-11465)
   enzyme: phloretin UDP-glycosyltransferase, encoded by Thecc.08G190300, Thecc.08G190100, Thecc.08G190500

Genes (3): Thecc.08G190300, Thecc.08G190100, Thecc.08G190500
